Polypeptide chain elongation in Amphibacillus marinus

Class: Protein biosynthesis. Proteins placed by automatic annotation (unreviewed entries).

Other members. Genes: efp (SAMN04488134_10633, A0A1H8NMM9)
